threo-tetrahydrobiopterin biosynthesis in Roseitalea porphyridii
Subsystem of Roseitalea-porphyridii (paromita98/RECONSTRUCTION-OF-GENOME-SCALE-METABOLIC-MODEL), a genome-scale metabolic model of Roseitalea porphyridii. It holds 5 reactions and 1 gene.

1. GTP 7,8-8,9-dihydrolase (rxn00299_c0), EC 3.5.4.16
   H2O + GTP => 2 H+ + Formate + 7,8-Dihydroneopterin 3'-triphosphate  (cytosol)
   Genes: NZ_CP036532_1_2073691_2074248

2. formamidopyrimidine nucleoside triphosphate amidohydrolase (rxn03419_c0), EC 3.5.4.16
   H2O + Formamidopyrimidine nucleoside triphosphate <=> H+ + Formate + 2,5-Diaminopyrimidine nucleoside triphosphate  (cytosol)
   Genes: NZ_CP036532_1_2073691_2074248

3. 2,5-Diaminopyrimidine nucleoside triphosphate mutase (rxn03421_c0), EC 3.5.4.16
   2,5-Diaminopyrimidine nucleoside triphosphate <=> 2,5-Diamino-6-(5'-triphosphoryl-3',4'-trihydroxy-2'-oxopentyl)- amino-4-oxopyrimidine  (cytosol)
   Genes: NZ_CP036532_1_2073691_2074248

4. 2-Amino-4-hydroxy-6-(erythro-1,2,3-trihydroxypropyl) dihydropteridine triphosphate hydrolase (rxn03174_c0), EC 3.5.4.16
   2,5-Diamino-6-(5'-triphosphoryl-3',4'-trihydroxy-2'-oxopentyl)- amino-4-oxopyrimidine => H2O + 7,8-Dihydroneopterin 3'-triphosphate  (cytosol)
   Genes: NZ_CP036532_1_2073691_2074248

5. GTP 8,9-hydrolase (rxn00302_c0), EC 3.5.4.16
   H2O + GTP => H+ + Formamidopyrimidine nucleoside triphosphate  (cytosol)
   Genes: NZ_CP036532_1_2073691_2074248